A KEGG organism pathway
Organism: Basfia succiniciproducens (Prokaryotes > Bacteria > other Gammaproteobacteria > Basfia)
Derived from the reference map by orthology, which does not show that the pathway is active here.

Reactions
* sn-Glycerol 3-phosphate => 1-Acyl-sn-glycerol 3-phosphate. sn-Glycerol 3-phosphate + Acyl-CoA <=> 1-Acyl-sn-glycerol 3-phosphate + CoA (R00851, EC 2.3.1.15). Catalysed by glycerol-3-phosphate O-acyltransferase: A4G13_01540.
* 1-Acyl-sn-glycerol 3-phosphate => Phosphatidate. Phosphatidate + CoA <=> 1-Acyl-sn-glycerol 3-phosphate + Acyl-CoA (R02241, EC 2.3.1.51). Catalysed by 1-acyl-sn-glycerol-3-phosphate acyltransferase: A4G13_00430.
* Glycerol => sn-Glycerol 3-phosphate. ATP + Glycerol <=> ADP + sn-Glycerol 3-phosphate (R00847, EC 2.7.1.30). Catalysed by glycerol kinase: A4G13_07200.
* Acyl phosphate + sn-Glycerol 3-phosphate => 1-Acyl-sn-glycerol 3-phosphate. Acyl phosphate + sn-Glycerol 3-phosphate <=> 1-Acyl-sn-glycerol 3-phosphate + Orthophosphate (R12241, EC 2.3.1.275). Catalysed by acyl phosphate:glycerol-3-phosphate acyltransferase: A4G13_06490.
* 1,2-Diacyl-sn-glycerol => Phosphatidate. ATP + 1,2-Diacyl-sn-glycerol <=> ADP + Phosphatidate (R02240, EC 2.7.1.107). Catalysed by diacylglycerol kinase (ATP): A4G13_09665.
* Digalactosyl-diacylglycerol => 1,2-Diacyl-3-beta-D-galactosyl-sn-glycerol. Digalactosyl-diacylglycerol + H2O <=> 1,2-Diacyl-3-beta-D-galactosyl-sn-glycerol + D-Galactose (R04470, EC 3.2.1.22). Catalysed by alpha-galactosidase: A4G13_03800.
* Glycerone => Glycerone phosphate. Phosphoenolpyruvate + Glycerone <=> Pyruvate + Glycerone phosphate (R01012, EC 2.7.1.121). Catalysed by phosphoenolpyruvate---glycerone phosphotransferase subunit DhaK: A4G13_02880, A4G13_05475; phosphoenolpyruvate---glycerone phosphotransferase subunit DhaL: A4G13_02885, A4G13_05480; phosphoenolpyruvate---glycerone phosphotransferase subunit DhaM: A4G13_05485.
* D-Glyceraldehyde <=> D-Glycerate. D-Glyceraldehyde + NAD+ + H2O <=> D-Glycerate + NADH + H+ (R01752, EC 1.2.1.3). Catalysed by aldehyde dehydrogenase (NAD+): A4G13_05210, A4G13_07585.
* D-Glycerate => 2-Phospho-D-glycerate. D-Glycerate + ATP <=> 2-Phospho-D-glycerate + ADP (R08572, EC 2.7.1.165). Catalysed by glycerate 2-kinase: A4G13_01265.
* Acyl-[acyl-carrier protein] => Acyl phosphate. Acyl-[acyl-carrier protein] + Orthophosphate <=> Acyl phosphate + Acyl-carrier protein (R12240, EC 2.3.1.274). Catalysed by phosphate acyltransferase: A4G13_06665.

This pathway is Glycerolipid metabolism - Basfia succiniciproducens.
KEGG pathway bsun00561
Class: Metabolism > Lipid metabolism
